MapMan bin: Cell wall organisation > cutin and suberin > cutin polyester biosynthesis
Species: Dioscorea dumetorum
Database: MapMan bin assignment (PLAZA 5.0)
Identifier: 21.9.5
Parent bin: Cell wall organisation > cutin and suberin
Child terms with annotated genes: Cell wall organisation > cutin and suberin > cutin polyester biosynthesis > lysophospholipase (BDG) (3); Cell wall organisation > cutin and suberin > cutin polyester biosynthesis > cutin synthase (CD) (3); Cell wall organisation > cutin and suberin > cutin polyester biosynthesis > cutin synthase (DCR) (2)

Cell wall organisation > cutin and suberin > cutin polyester biosynthesis > lysophospholipase (BDG) (3):
- DDU256G0116
- DDU613G0512
- DDU469G0289

Cell wall organisation > cutin and suberin > cutin polyester biosynthesis > cutin synthase (CD) (3):
DDU088G0040 DDU407G0263 DDU914G0205

Cell wall organisation > cutin and suberin > cutin polyester biosynthesis > cutin synthase (DCR) (2):
- DDU588G0007
- DDU689G0258
